UMP biosynthesis via salvage pathway in Mycobacterium liflandii 128FXT

Class: Pyrimidine metabolism. Proteins placed by automatic annotation (unreviewed entries).

Sub-pathway: UMP from uracil
Step 1 of 1: uracil phosphoribosyltransferase (EC 2.4.2.9). Genes: upp (MULP_01372, L7V5B7)
  UMP + diphosphate = 5-phospho-alpha-D-ribose 1-diphosphate + uracil [RHEA:13017]
